# Butanoate metabolism - Odoribacter splanchnicus
KEGG pathway osp00650
Organism: Odoribacter splanchnicus (Prokaryotes > Bacteria > Bacteroidota > Odoribacter)
Genes are placed on KEGG's reference pathway by orthology. The organism may not use every step.
Class: Metabolism > Carbohydrate metabolism

## Reactions
* L-Glutamate => 4-Aminobutanoate. L-Glutamate <=> 4-Aminobutanoate + CO2 (R00261, EC 4.1.1.15). Catalysed by glutamate decarboxylase: Odosp_1307.
* Acetoacetyl-CoA <=> Acetoacetate. Acetoacetyl-CoA + Acetate <=> Acetoacetate + Acetyl-CoA (R01359, EC 2.8.3.8). Catalysed by acetate CoA/acetoacetate CoA-transferase alpha subunit: Odosp_3169; acetate CoA/acetoacetate CoA-transferase beta subunit: Odosp_3178.
* Propan-2-ol <=> Acetone. Propan-2-ol + NAD+ <=> Acetone + NADH + H+ (R10703, EC 1.1.1.-). Catalysed by alcohol dehydrogenase: Odosp_0662.
* Succinate <=> Fumarate. Quinone + Succinate <=> Hydroquinone + Fumarate (R02164, EC 1.3.5.1). Catalysed by succinate dehydrogenase flavoprotein subunit: Odosp_3236; succinate dehydrogenase iron-sulfur subunit: Odosp_3235; succinate dehydrogenase cytochrome b subunit: Odosp_3237.
* Pyruvate => (S)-2-Acetolactate. (S)-2-Acetolactate + CO2 <=> 2 Pyruvate (R00226, EC 2.2.1.6). Catalysed by acetolactate synthase I/II/III large subunit: Odosp_2907; acetolactate synthase I/III small subunit: Odosp_2906.
* Pyruvate => Acetyl-CoA. 2 Reduced ferredoxin + Acetyl-CoA + CO2 + 2 H+ <=> 2 Oxidized ferredoxin + Pyruvate + CoA (R01196, EC 1.2.7.1, 1.2.7.11). Catalysed by 2-oxoglutarate/2-oxoacid ferredoxin oxidoreductase subunit alpha: Odosp_2299, Odosp_3201; 2-oxoglutarate/2-oxoacid ferredoxin oxidoreductase subunit beta: Odosp_2298, Odosp_3200; pyruvate-ferredoxin/flavodoxin oxidoreductase: Odosp_0176.
* Butanoyl-CoA <=> Butanoylphosphate. Butanoyl-CoA + Orthophosphate <=> CoA + Butanoylphosphate (R01174, EC 2.3.1.19). Catalysed by phosphate butyryltransferase: Odosp_0640.
* Butanoyl-CoA => Crotonoyl-CoA. Butanoyl-CoA + FAD <=> FADH2 + Crotonoyl-CoA (R01175, EC 1.3.8.1). Catalysed by butyryl-CoA dehydrogenase: Odosp_2054, Odosp_3179.
* Butanoyl-CoA <=> Butanoic acid. Butanoyl-CoA + Acetate <=> Butanoic acid + Acetyl-CoA (R01179, EC 2.8.3.8). Catalysed by acetate CoA/acetoacetate CoA-transferase alpha subunit: Odosp_3169; acetate CoA/acetoacetate CoA-transferase beta subunit: Odosp_3178.
* Butanoic acid <=> Butanoylphosphate. ATP + Butanoic acid <=> ADP + Butanoylphosphate (R01688, EC 2.7.2.7). Catalysed by butyrate kinase: Odosp_0691.
* Crotonoyl-CoA <=> (S)-3-Hydroxybutanoyl-CoA. (S)-3-Hydroxybutanoyl-CoA <=> Crotonoyl-CoA + H2O (R03026, EC 4.2.1.150). Catalysed by short-chain-enoyl-CoA hydratase: Odosp_3182.
* (S)-3-Hydroxybutanoyl-CoA <=> Acetoacetyl-CoA. (S)-3-Hydroxybutanoyl-CoA + NADP+ <=> Acetoacetyl-CoA + NADPH + H+ (R01976, EC 1.1.1.157). Catalysed by 3-hydroxybutyryl-CoA dehydrogenase: Odosp_3183.
* 4-Hydroxybutanoic acid <=> Succinate semialdehyde. 4-Hydroxybutanoic acid + NAD+ <=> Succinate semialdehyde + NADH + H+ (R01644, EC 1.1.1.61). Catalysed by 4-hydroxybutyrate dehydrogenase: Odosp_2059.
* Vinylacetyl-CoA <=> Crotonoyl-CoA (R03031, EC 5.3.3.3). Catalysed by 4-hydroxybutyryl-CoA dehydratase / vinylacetyl-CoA-Delta-isomerase: Odosp_2062.
* Glutaconyl-1-CoA => Crotonoyl-CoA. Glutaconyl-1-CoA <=> Crotonoyl-CoA + CO2 (R03028, EC 1.3.8.6, 7.2.4.5). Catalysed by carboxybiotin decarboxylase: Odosp_1052; glutaconyl-CoA/methylmalonyl-CoA decarboxylase subunit gamma: Odosp_1051.
* 4-Hydroxybutanoic acid <=> 4-Hydroxybutyryl-CoA. 4-Hydroxybutanoic acid + Acetyl-CoA <=> 4-Hydroxybutyryl-CoA + Acetate (R05336, EC 2.8.3.-). Catalysed by 4-hydroxybutyrate CoA-transferase: Odosp_2060.
* 4-Hydroxybutyryl-CoA <=> Crotonoyl-CoA. 4-Hydroxybutyryl-CoA <=> Crotonoyl-CoA + H2O (R10782, EC 4.2.1.120). Catalysed by 4-hydroxybutyryl-CoA dehydratase / vinylacetyl-CoA-Delta-isomerase: Odosp_2062.
* Succinyl-CoA => Succinate semialdehyde. Succinyl-CoA + NADPH + H+ <=> Succinate semialdehyde + NADP+ + CoA (R09280, EC 1.2.1.76). Catalysed by succinate-semialdehyde dehydrogenase: Odosp_2058.
